CDP-diacylglycerol biosynthesis in Jeotgalibacillus soli

Class: Phospholipid metabolism. Proteins placed by automatic annotation (unreviewed entries).

Sub-pathway: CDP-diacylglycerol from sn-glycerol 3-phosphate
Step 3 of 3: phosphatidate cytidylyltransferase (EC 2.7.7.41). Genes: KP78_24630 (A0A0C2RT45)
  a 1,2-diacyl-sn-glycero-3-phosphate + CTP + H(+) = a CDP-1,2-diacyl-sn-glycerol + diphosphate [RHEA:16229]
